Pathway: Aminoacyl-tRNA biosynthesis - Candidatus Nanohalobium constans
KEGG pathway ncon00970
Organism: Candidatus Nanohalobium constans (Prokaryotes > Archaea > Nanohalarchaeota > Nanohalobium)
Derived from the reference map by orthology, which does not show that the pathway is active here.
Class: Genetic Information Processing > Translation

Reactions:
L-Tyrosine => L-Tyrosyl-tRNA(Tyr). ATP + L-Tyrosine + tRNA(Tyr) <=> AMP + Diphosphate + L-Tyrosyl-tRNA(Tyr) (R02918, EC 6.1.1.1). Catalysed by tyrosyl-tRNA synthetase: tyrS (LC1Nh_0086).
L-Alanine => L-Alanyl-tRNA. ATP + L-Alanine + tRNA(Ala) <=> AMP + Diphosphate + L-Alanyl-tRNA (R03038, EC 6.1.1.7). Catalysed by alanyl-tRNA synthetase: alaS (LC1Nh_0094).
L-Arginine => L-Arginyl-tRNA(Arg). ATP + L-Arginine + tRNA(Arg) <=> AMP + Diphosphate + L-Arginyl-tRNA(Arg) (R03646, EC 6.1.1.19). Catalysed by arginyl-tRNA synthetase: argS (LC1Nh_0989).
L-Asparaginyl-tRNA(Asn) => L-Aspartyl-tRNA(Asn). L-Asparaginyl-tRNA(Asn) + L-Glutamate + Orthophosphate + ADP <=> L-Aspartyl-tRNA(Asn) + L-Glutamine + ATP + H2O (R04212, EC 6.3.5.6). Catalysed by aspartyl-tRNA(Asn)/glutamyl-tRNA(Gln) amidotransferase subunit A: gatA (LC1Nh_0580); aspartyl-tRNA(Asn)/glutamyl-tRNA(Gln) amidotransferase subunit B: gatB (LC1Nh_0581); aspartyl-tRNA(Asn)/glutamyl-tRNA(Gln) amidotransferase subunit C: gatC (LC1Nh_0397).
L-Cysteine => L-Cysteinyl-tRNA(Cys). ATP + L-Cysteine + tRNA(Cys) <=> AMP + Diphosphate + L-Cysteinyl-tRNA(Cys) (R03650, EC 6.1.1.16). Catalysed by cysteinyl-tRNA synthetase: cysS (LC1Nh_0411).
Glutaminyl-tRNA => L-Glutamyl-tRNA(Gln). Glutaminyl-tRNA + L-Glutamate + Orthophosphate + ADP <=> L-Glutamyl-tRNA(Gln) + L-Glutamine + ATP + H2O (R03905, EC 6.3.5.7). Catalysed by aspartyl-tRNA(Asn)/glutamyl-tRNA(Gln) amidotransferase subunit A: gatA; aspartyl-tRNA(Asn)/glutamyl-tRNA(Gln) amidotransferase subunit B: gatB; aspartyl-tRNA(Asn)/glutamyl-tRNA(Gln) amidotransferase subunit C: gatC; glutamyl-tRNA(Gln) amidotransferase subunit E: gatE (LC1Nh_0322); glutamyl-tRNA(Gln) amidotransferase subunit D: gatD (LC1Nh_0326).
Glycine => Glycyl-tRNA(Gly). ATP + Glycine + tRNA(Gly) <=> AMP + Diphosphate + Glycyl-tRNA(Gly) (R03654, EC 6.1.1.14). Catalysed by glycyl-tRNA synthetase: glyS (LC1Nh_0187).
L-Histidine => L-Histidyl-tRNA(His). ATP + L-Histidine + tRNA(His) <=> AMP + Diphosphate + L-Histidyl-tRNA(His) (R03655, EC 6.1.1.21). Catalysed by histidyl-tRNA synthetase: hisS (LC1Nh_0619).
L-Isoleucine => L-Isoleucyl-tRNA(Ile). ATP + L-Isoleucine + tRNA(Ile) <=> AMP + Diphosphate + L-Isoleucyl-tRNA(Ile) (R03656, EC 6.1.1.5). Catalysed by isoleucyl-tRNA synthetase: ileS (LC1Nh_0405).
L-Leucine => L-Leucyl-tRNA. ATP + L-Leucine + tRNA(Leu) <=> AMP + Diphosphate + L-Leucyl-tRNA (R03657, EC 6.1.1.4). Catalysed by leucyl-tRNA synthetase: leuS (LC1Nh_0108).
L-Lysine => L-Lysyl-tRNA. ATP + L-Lysine + tRNA(Lys) <=> AMP + Diphosphate + L-Lysyl-tRNA (R03658, EC 6.1.1.6). Catalysed by lysyl-tRNA synthetase, class I: lysK (LC1Nh_0525); lysyl-tRNA synthetase, class II: lysS (LC1Nh_0539).
L-Methionine => L-Methionyl-tRNA. ATP + L-Methionine + tRNA(Met) <=> AMP + Diphosphate + L-Methionyl-tRNA (R03659, EC 6.1.1.10). Catalysed by methionyl-tRNA synthetase: metG (LC1Nh_0387).
L-Phenylalanine => L-Phenylalanyl-tRNA(Phe). ATP + L-Phenylalanine + tRNA(Phe) <=> AMP + Diphosphate + L-Phenylalanyl-tRNA(Phe) (R03660, EC 6.1.1.20). Catalysed by phenylalanyl-tRNA synthetase alpha chain: pheS (LC1Nh_0194); phenylalanyl-tRNA synthetase beta chain: pheT (LC1Nh_0195).
L-Proline => L-Prolyl-tRNA(Pro). ATP + L-Proline + tRNA(Pro) <=> AMP + Diphosphate + L-Prolyl-tRNA(Pro) (R03661, EC 6.1.1.15). Catalysed by prolyl-tRNA synthetase: proS (LC1Nh_0460), proS2 (LC1Nh_0521).
L-Serine => L-Seryl-tRNA(Ser). ATP + L-Serine + tRNA(Ser) <=> AMP + Diphosphate + L-Seryl-tRNA(Ser) (R03662, EC 6.1.1.11). Catalysed by seryl-tRNA synthetase: serS (LC1Nh_0083).
L-Threonine => L-Threonyl-tRNA(Thr). ATP + L-Threonine + tRNA(Thr) <=> AMP + Diphosphate + L-Threonyl-tRNA(Thr) (R03663, EC 6.1.1.3). Catalysed by threonyl-tRNA synthetase: thrS (LC1Nh_0238).
L-Tryptophan => L-Tryptophanyl-tRNA(Trp). ATP + L-Tryptophan + tRNA(Trp) <=> AMP + Diphosphate + L-Tryptophanyl-tRNA(Trp) (R03664, EC 6.1.1.2). Catalysed by tryptophanyl-tRNA synthetase: trpS (LC1Nh_0192).
L-Valine => L-Valyl-tRNA(Val). ATP + L-Valine + tRNA(Val) <=> AMP + Diphosphate + L-Valyl-tRNA(Val) (R03665, EC 6.1.1.9). Catalysed by valyl-tRNA synthetase: valS (LC1Nh_0381).
L-Glutamate => L-Glutamyl-tRNA(Glu). tRNA(Glu) + L-Glutamate + ATP <=> L-Glutamyl-tRNA(Glu) + Diphosphate + AMP (R05578, EC 6.1.1.17). Catalysed by glutamyl-tRNA synthetase: gltX (LC1Nh_0342).
L-Serine => L-Seryl-tRNA(Sec). ATP + L-Serine + tRNA(Sec) <=> AMP + Diphosphate + L-Seryl-tRNA(Sec) (R08218, EC 6.1.1.11). Catalysed by seryl-tRNA synthetase: serS.

Other genes on the map:
LC1Nh_1041: tRNA-Glu [K14224]
LC1Nh_0986: tRNA-Phe [K14231]
